volatile esters biosynthesis (during fruit ripening)

Organism: Zea mays CML247
Source: MaizeGDB_E2P2_CML247 E2P2 pathway table (computationally predicted pathway/genome database)

Reactions in order:
1. butan-1-ol + acetyl-CoA => butyl acetate + coenzyme A (EC 2.3.1.84; RXN-12362)
   enzyme: alcohol O-acetyltransferase, encoded by Zm00023ab073340, Zm00023ab279410, Zm00023ab387950, Zm00023ab416060, Zm00023ab416070, Zm00023ab443250
2. benzyl alcohol + benzoyl-CoA => benzyl benzoate + coenzyme A (EC 2.3.1.196; RXN-6724)
   enzyme: benzyl alcohol O-benzoyltransferase, encoded by Zm00023ab026390, Zm00023ab026840, Zm00023ab026890, Zm00023ab046010, Zm00023ab090970, Zm00023ab116040, Zm00023ab171220, Zm00023ab181260, Zm00023ab181280, Zm00023ab233830, Zm00023ab285550, Zm00023ab390400, Zm00023ab390420, Zm00023ab397840, Zm00023ab397850
3. benzoyl-CoA + butan-1-ol => butyl benzoate + coenzyme A (EC 2.3.1.84; RXN-18667)
   no enzyme is linked to this step in the database
4. propanoyl-CoA + butan-1-ol => butyl propanoate + coenzyme A (EC 2.3.1.84; RXN-18668)
   no enzyme is linked to this step in the database
5. acetyl-CoA + propan-1-ol => propyl acetate + coenzyme A (EC 2.3.1.84; RXN-18669)
   no enzyme is linked to this step in the database
6. propanoyl-CoA + ethanol => ethyl propanoate + coenzyme A (EC 2.3.1.84; RXN-18670)
   no enzyme is linked to this step in the database
7. benzoyl-CoA + propan-1-ol => propyl benzoate + coenzyme A (EC 2.3.1.84; RXN-18671)
   no enzyme is linked to this step in the database

Genes (21): Zm00023ab073340, Zm00023ab279410, Zm00023ab387950, Zm00023ab416060, Zm00023ab416070, Zm00023ab443250, Zm00023ab026390, Zm00023ab026840, Zm00023ab026890, Zm00023ab046010, Zm00023ab090970, Zm00023ab116040, Zm00023ab171220, Zm00023ab181260, Zm00023ab181280, Zm00023ab233830, Zm00023ab285550, Zm00023ab390400, Zm00023ab390420, Zm00023ab397840, Zm00023ab397850

Identifier: PWY-6801
Synonyms: ethylene-stimulated fruit ester biosynthesis
Pathway class: Metabolic Clusters; Phenylpropanoid Derivative Biosynthesis
Expected taxonomic range: Viridiplantae
Expected taxonomic range: Viridiplantae
References: PMID 21450321, 9177311, 20189207

Summary (from the reference record of this pathway):
The plant hormone ethylene plays an important role in the fruit ripening stages of climacteric fruits. It triggers the formation of complex sets of flavor and aroma volatiles at specific stages of fruit ripening [PMID 9177311]. In kiwi fruits, volatile esters are formed by the action of acyltransferases belonging to BAHD (benzyl alcohol-acetyl-, anthocyanin-O-hydroxy-cinnamoyl-, anthranilate-N-hydroxycinnamoyl/benzoyl-, deacetyl-vindoline) superfamily. The BAHD proteins use Coenzyme A (CoA)-thioesters as acyl donors, and one sub group of alcohol acyltransferases produce volatile esters that are associated with fruity aroma. The alcohol acylation of ripening specific acyltransferases was molecularly analyzed [PMID 21450321]. The fruit ester profiles of the kiwifruit cultivars reach peak levels at the soft end of their eating firmness stage [PMID 9177311]. Methylsulfanyl alkanoate and benzoate esters are part of the volatile profiles of kiwifruit [PMID 20189207]. ethanol is the major alcohol detected in kiwi cultivars and nearly 50% of volatile esters are ethyl esters. About this pathway The changes of volatile profiles in response to ethylene is well researched, and the above pathway documents the volatile ester formation during specific fruit ripening stages. The substrate preferences of the alcohol acyltransferase (AAT) was analyzed and found to be variable in the AAT transcripts of kiwifruit. AT16 possessed benzoyl-CoA:alcohol O-acyltransferase activity and AT9 has an acetyl-CoA:alcohol O-acyltransferase activity. Although ethanol is the main alcohol in ripe kiwifruit, AT16 and AT9 were more reactive with n-butanol as compared to ethanol [PMID 21450321].
